One subsystem of Gut microbiome atlas model msp_1215, a genome-scale metabolic model of unclassified Porphyromonas (metagenomic species pangenome msp_1215): 14 reactions.
The model file names no subsystems; reactions are grouped by the subsystem or pathway that their identifiers have in BiGG, VMH, KEGG or MetaCyc, so a group may be only a fragment of its pathway.

1. pyruvate:thiamin diphosphate acetaldehydetransferase, EC 1.2.4.1, 2.2.1.6, 4.1.1.1
   Pyruvate + TPP + H+ → CO2 + 2-Hydroxyethyl-ThPP  (cytosol)

2. ATP:oxaloacetate carboxy-lyase (transphosphorylating), EC 4.1.1.49
   ATP + Oxaloacetate + H+ → ADP + CO2 + Phosphoenolpyruvate  (cytosol)

3. 2-Phospho-D-glycerate hydro-lyase, EC 4.2.1.11
   2-Phospho-D-glycerate ⇌ H2O + Phosphoenolpyruvate  (cytosol)

4. Ethanol:NAD+ oxidoreductase, EC 1.1.1.1, 1.1.1.71
   NAD + Ethanol ⇌ NADH + H+ + Acetaldehyde  (cytosol)

5. alpha-D-Glucose 1-phosphate 1,6-phosphomutase, EC 5.4.2.2, 5.4.2.5
   Glucose-1-phosphate ⇌ D-glucose-6-phosphate  (cytosol)

6. alpha-D-Glucose 6-phosphate ketol-isomerase, EC 5.1.3.15, 5.3.1.9
   D-glucose-6-phosphate ⇌ beta-D-Glucose 6-phosphate  (cytosol)

7. beta-D-Glucose 6-phosphate ketol-isomerase, EC 5.3.1.9
   beta-D-Glucose 6-phosphate ⇌ D-fructose-6-phosphate  (cytosol)

8. D-Glyceraldehyde-3-phosphate ketol-isomerase, EC 5.3.1.1
   Glyceraldehyde3-phosphate ⇌ Glycerone-phosphate  (cytosol)

9. D-Glyceraldehyde-3-phosphate:NAD+ oxidoreductase(phosphorylating), EC 1.2.1.12, 1.2.1.13, 1.2.1.59
   NAD + Phosphate + Glyceraldehyde3-phosphate ⇌ NADH + 1,3-Bisphospho-D-glycerate  (cytosol)

10. ATP:3-phospho-D-glycerate 1-phosphotransferase, EC 2.7.2.3
   ADP + 1,3-Bisphospho-D-glycerate → ATP + H+ + 3-Phosphoglycerate  (cytosol)

11. 2-Phospho-D-glycerate 2,3-phosphomutase, EC 5.4.2.1, 5.4.2.4
   2-Phospho-D-glycerate ⇌ 3-Phosphoglycerate  (cytosol)

12. ATP:D-glucose 6-phosphotransferase, EC 2.7.1.1, 2.7.1.2
   ATP + beta-D-Glucose → ADP + beta-D-Glucose 6-phosphate  (cytosol)

13. pyruvate:ferredoxin 2-oxidoreductase (CoA-acetylating), EC 1.2.7.1
   CoA + Pyruvate + 2 Oxidizedferredoxin → CO2 + Acetyl-CoA + 2 H+ + 2 Reducedferredoxin  (cytosol)

14. acetyl-CoA:enzyme N6-(dihydrolipoyl)lysine S-acetyltransferase, EC 2.3.1.12
   Acetyl-CoA + Dihydrolipoamide ⇌ CoA + S-Acetyldihydrolipoamide  (cytosol)

Subsystem: Glycolysis / Gluconeogenesis